Organism: Davidia involucrata
Source: MapMan bin assignment (PLAZA 5.0)

Amino acid transporter (14):
Dinv10380, Dinv14095, Dinv14664, Dinv19655, Dinv19656, Dinv19658, Dinv22033, Dinv26627, Dinv27274, Dinv30348, Dinv40900, Dinv41950, Dinv42490, Dinv44907

Amino acid transporter (15):
Dinv21121, Dinv14795, Dinv40161, Dinv39353, Dinv09409, Dinv04848, Dinv36009, Dinv41899, Dinv25687, Dinv39577, Dinv25686, Dinv31920, Dinv31921, Dinv14149, Dinv33376

Proline transporter (1):
Dinv11130

Amino acid transporter (3):
Dinv28317 Dinv40196 Dinv41872

Auxin transporter (8):
Dinv13656, Dinv34409, Dinv20972, Dinv04946, Dinv41960, Dinv27356, Dinv13811, Dinv21033

Gamma-aminobutyric acid transporter (3):
Dinv29416, Dinv31286, Dinv38853

Transporter (22):
Dinv01320, Dinv09706, Dinv10559, Dinv10560, Dinv11524, Dinv15567, Dinv16651, Dinv21721, Dinv21736, Dinv21808, Dinv22704, Dinv33762, Dinv33881, Dinv34892, Dinv36404, Dinv37152, Dinv38145, Dinv39201, Dinv42490, Dinv42493, Dinv42494, Dinv42497

MapMan bin: Solute transport > carrier-mediated transport > APC superfamily > AAAP family
Identifier: 24.2.3.4
Parent bin: Solute transport > carrier-mediated transport > APC superfamily
Child terms with annotated genes: Solute transport > carrier-mediated transport > APC superfamily > AAAP family > amino acid transporter (AAP) (14); Solute transport > carrier-mediated transport > APC superfamily > AAAP family > amino acid transporter (LHT) (15); Solute transport > carrier-mediated transport > APC superfamily > AAAP family > proline transporter (ProT) (1); Solute transport > carrier-mediated transport > APC superfamily > AAAP family > amino acid transporter (ANT) (3); Solute transport > carrier-mediated transport > APC superfamily > AAAP family > auxin transporter (AUX/LAX) (8); Solute transport > carrier-mediated transport > APC superfamily > AAAP family > gamma-aminobutyric acid transporter (GAT) (3); Solute transport > carrier-mediated transport > APC superfamily > AAAP family > solute transporter (AAAP) (22)
